Pathway: Quorum sensing - Methylobacterium terrae
KEGG pathway mtea02024
Organism: Methylobacterium terrae (Prokaryotes > Bacteria > Alphaproteobacteria > Methylobacterium)
Derived from the reference map by orthology, which does not show that the pathway is active here.
Class: Cellular Processes > Cellular community - prokaryotes

Interactions and regulation (reference wiring, genes placed by orthology):
  Key: -> activation, -| inhibition, => induced expression, =| repressed expression, --- binding, -+- dissociation, ..> indirect effect, -/- lost interaction, ... state change.
  DK419_10610 [bjaI]/DK419_27810 [bjaI] is linked to DK419_10615 [bjaR1]/DK419_27805 [bjaR1] via N-(4-Coumaroyl)-L-homoserine lactone
  DK419_10615 [bjaR1]/DK419_27805 [bjaR1] => DK419_10610 [bjaI]/DK419_27810 [bjaI]
  DK419_27090 [crp] => DK419_12005 [zur]

Genes:
  DK419_26105: RNA chaperone Hfq [K03666]
  trpE (DK419_12920): anthranilate synthase component I [K01657; EC 4.1.3.27]
  DK419_14175: aminodeoxychorismate/anthranilate synthase component II [K01658; EC 4.1.3.27]
  DK419_08745: glycosyl transferase [K18101; EC 2.4.1.-]
  DK419_03105: rhamnosyltransferase [K12990; EC 2.4.1.-]
  DK419_14050: 3-deoxy-7-phosphoheptulonate synthase class II [K01626; EC 2.5.1.54]
  DK419_08860: phenazine biosynthesis protein PhzF [K06998; EC 5.3.3.17]
  DK419_25740: DNA-binding response regulator [K07667]
  DK419_10610: hypothetical protein [K18096; EC 2.3.1.228, 2.3.1.229, 2.3.1.-]
  DK419_27810: autoinducer synthase [K18096; EC 2.3.1.228, 2.3.1.229, 2.3.1.-]
  DK419_10615: hypothetical protein [K18098]
  DK419_27805: LuxR family transcriptional regulator [K18098]
  DK419_02475: ABC transporter substrate-binding protein [K02055]
  DK419_06035: ABC transporter substrate-binding protein [K02055]
  DK419_19360: ABC transporter substrate-binding protein [K02055]
  DK419_20790: ABC transporter substrate-binding protein [K02055]
  DK419_02465: ABC transporter permease [K02053]
  DK419_02570: ABC transporter permease [K02053]
  DK419_06025: ABC transporter permease [K02053]
  DK419_19345: ABC transporter permease [K02053]
  DK419_20780: ABC transporter permease [K02053]
  DK419_02480: ABC transporter permease [K02054]
  DK419_06030: ABC transporter permease [K02054]
  DK419_19350: ABC transporter permease [K02054]
  DK419_20785: ABC transporter permease [K02054]
  DK419_02470: Fe3+/spermidine/putrescine ABC transporter ATP-binding protein [K02052]
  DK419_06040: ABC transporter ATP-binding protein [K02052]
  DK419_19355: spermidine/putrescine ABC transporter ATP-binding protein [K02052]
  DK419_20795: Fe3+/spermidine/putrescine ABC transporter ATP-binding protein [K02052]
  DK419_00715: ABC transporter permease [K01999]
  DK419_01365: ABC transporter permease [K01999]
  DK419_01950: branched-chain amino acid ABC transporter substrate-binding protein [K01999]
  DK419_03940: branched-chain amino acid ABC transporter substrate-binding protein [K01999]
  DK419_04315: branched-chain amino acid ABC transporter substrate-binding protein [K01999]
  DK419_05145: ABC transporter substrate-binding protein [K01999]
  DK419_05260: amino acid ABC transporter substrate-binding protein [K01999]
  DK419_06560: twin-arginine translocation pathway signal protein [K01999]
  DK419_06670: ABC transporter permease [K01999]
  DK419_07015: branched chain amino acid ABC transporter substrate-binding protein [K01999]
  DK419_08570: ABC transporter substrate-binding protein [K01999]
  DK419_08980: ABC transporter permease [K01999]
  DK419_09665: ABC transporter permease [K01999]
  DK419_10205: ABC transporter permease [K01999]
  DK419_11615: ABC transporter permease [K01999]
  DK419_11885: branched chain amino acid ABC transporter substrate-binding protein [K01999]
  DK419_13710: ABC transporter permease [K01999]
  DK419_13715: ABC transporter permease [K01999]
  DK419_14410: ABC transporter substrate-binding protein [K01999]
  DK419_14885: ABC transporter substrate-binding protein [K01999]
  DK419_15310: branched-chain amino acid ABC transporter substrate-binding protein [K01999]
  DK419_15360: ABC transporter permease [K01999]
  DK419_15705: ABC transporter permease [K01999]
  DK419_16255: ABC transporter substrate-binding protein [K01999]
  DK419_16415: ABC transporter permease [K01999]
  DK419_19295: branched-chain amino acid ABC transporter substrate-binding protein [K01999]
  DK419_19710: branched-chain amino acid ABC transporter substrate-binding protein [K01999]
  DK419_20335: ABC transporter permease [K01999]
  DK419_20355: ABC transporter permease [K01999]
  DK419_20935: ABC transporter permease [K01999]
  DK419_21380: amino acid ABC transporter substrate-binding protein [K01999]
  DK419_21535: ABC transporter permease [K01999]
  DK419_21960: amino acid ABC transporter substrate-binding protein [K01999]
  DK419_24455: ABC transporter substrate-binding protein [K01999]
  DK419_27985: branched-chain amino acid ABC transporter substrate-binding protein [K01999]
  DK419_01955: branched-chain amino acid ABC transporter permease [K01997]
  DK419_05265: branched-chain amino acid ABC transporter permease [K01997]
  DK419_06565: ABC transporter permease [K01997]
  DK419_08575: branched-chain amino acid ABC transporter permease [K01997]
  DK419_11910: branched-chain amino acid ABC transporter permease LivH [K01997]
  DK419_13705: branched-chain amino acid ABC transporter permease [K01997]
  DK419_14405: branched-chain amino acid ABC transporter permease [K01997]
  DK419_14880: branched-chain amino acid ABC transporter permease [K01997]
  DK419_15315: branched-chain amino acid ABC transporter permease [K01997]
  DK419_16260: branched-chain amino acid ABC transporter permease [K01997]
  DK419_19290: branched-chain amino acid ABC transporter permease [K01997]
  DK419_19700: branched-chain amino acid ABC transporter permease [K01997]
  DK419_21385: branched-chain amino acid ABC transporter permease [K01997]
  DK419_21965: amino acid ABC transporter permease [K01997]
  DK419_24450: branched-chain amino acid ABC transporter permease [K01997]
  DK419_01960: metal-dependent hydrolase [K01995]
  DK419_05270: ABC transporter [K01995]
  DK419_08580: branched-chain amino acid ABC transporter permease [K01998]
  DK419_11905: branched-chain amino acid ABC transporter permease [K01998]
  DK419_13700: branched-chain amino acid ABC transporter permease [K01998]
  DK419_14400: branched-chain amino acid ABC transporter permease [K01998]
  DK419_14875: branched-chain amino acid ABC transporter permease [K01998]
  DK419_15320: branched-chain amino acid ABC transporter permease [K01998]
  DK419_16265: ABC transporter [K01995]
  DK419_19285: branched-chain amino acid ABC transporter permease [K01998]
  DK419_19705: branched-chain amino acid ABC transporter permease [K01998]
  DK419_21390: hypothetical protein [K01995]
  DK419_21970: branched-chain amino acid ABC transporter permease [K01998]
  DK419_24445: branched-chain amino acid ABC transporter permease [K01998]
  DK419_06570: ABC transporter ATP-binding protein [K01995]
  DK419_08585: ABC transporter ATP-binding protein [K01995]
  DK419_11900: ABC transporter ATP-binding protein [K01995]
  DK419_13725: ABC transporter ATP-binding protein [K01995]
  DK419_14395: ABC transporter ATP-binding protein [K01995]
  DK419_15325: ABC transporter ATP-binding protein [K01995]
  DK419_19280: ABC transporter ATP-binding protein [K01995]
  DK419_19690: ABC transporter ATP-binding protein [K01995]
  DK419_21975: ABC transporter ATP-binding protein [K01995]
  livG (DK419_24440): high-affinity branched-chain amino acid ABC transporter ATP-binding protein LivG [K01995]
  DK419_01965: ABC transporter ATP-binding protein [K01996]
  DK419_05275: ABC transporter ATP-binding protein [K01996]
  DK419_06575: ABC transporter ATP-binding protein [K01996]
  DK419_08590: ABC transporter ATP-binding protein [K01996]
  DK419_11895: ABC transporter ATP-binding protein [K01996]
  DK419_13720: ABC transporter ATP-binding protein [K01996]
  livF (DK419_14390): branched-chain amino acid ABC transporter ATP-binding protein [K01996]
  DK419_15330: ABC transporter ATP-binding protein [K01996]
  DK419_16270: ABC transporter ATP-binding protein [K01996]
  DK419_19275: ABC transporter ATP-binding protein [K01996]
  DK419_19715: ABC transporter ATP-binding protein [K01996]
  DK419_21395: ABC transporter ATP-binding protein [K01996]
  DK419_21980: ABC transporter ATP-binding protein [K01996]
  DK419_24435: ABC transporter ATP-binding protein [K01996]
  DK419_19695: long-chain fatty acid--CoA ligase [K01897; EC 6.2.1.3]
  DK419_23025: long-chain fatty acid--CoA ligase [K01897; EC 6.2.1.3]
  DK419_00445: two-component system response regulator [K13815]
  DK419_23415: two-component system response regulator [K13815]
  DK419_27090: cyclic nucleotide-binding protein [K10914]
  DK419_12005: molybdate ABC transporter substrate-binding protein [K09823]
  DK419_20845: GTP cyclohydrolase [K01497; EC 3.5.4.25]
  ribD (DK419_11500): bifunctional diaminohydroxyphosphoribosylaminopyrimidine deaminase/5-amino-6-(5-phosphoribosylamino)uracil reductase RibD [K11752; EC 3.5.4.26, 1.1.1.193]
  DK419_12530: EamA-like transporter family protein [K09936]
  DK419_23280: hypothetical protein [K09936]
  DK419_25465: hypothetical protein [K09936]
  DK419_27260: RND transporter [K18139]
  DK419_27135: ABC transporter substrate-binding protein [K15580]
  DK419_27140: ABC transporter [K15581]
  DK419_27145: peptide ABC transporter permease [K15582]
  DK419_27150: microcin ABC transporter ATP-binding protein [K10823]
  DK419_00690: ABC transporter substrate-binding protein [K02035]
  DK419_01980: ABC transporter substrate-binding protein [K02035]
  DK419_03780: ABC transporter substrate-binding protein [K02035]
  DK419_06125: polyamine ABC transporter substrate-binding protein [K02035]
  DK419_08200: peptide ABC transporter substrate-binding protein [K02035]
  DK419_09710: ABC transporter substrate-binding protein [K02035]
  DK419_10990: ABC transporter substrate-binding protein [K02035]
  DK419_11115: ABC transporter substrate-binding protein [K02035]
  DK419_12490: peptide ABC transporter substrate-binding protein [K02035]
  DK419_15080: ABC transporter substrate-binding protein [K02035]
  DK419_15670: ABC transporter substrate-binding protein [K02035]
  DK419_16335: peptide ABC transporter substrate-binding protein [K02035]
  DK419_19525: ABC transporter substrate-binding protein [K02035]
  DK419_20000: peptide ABC transporter substrate-binding protein [K02035]
  DK419_20985: ABC transporter substrate-binding protein [K02035]
  DK419_00695: ABC transporter permease [K02033]
  DK419_01985: peptide ABC transporter [K02033]
  DK419_03775: ABC transporter permease [K02033]
  DK419_06130: ABC transporter permease [K02033]
  DK419_08195: ABC transporter permease [K02033]
  DK419_09705: peptide ABC transporter [K02033]
  DK419_10985: ABC transporter permease [K02033]
  DK419_12485: ABC transporter substrate-binding protein [K02033]
  DK419_15085: peptide ABC transporter permease [K02033]
  DK419_15665: diguanylate cyclase [K02033]
  DK419_16340: ABC transporter permease [K02033]
  DK419_19520: peptide ABC transporter [K02033]
  DK419_20005: ABC transporter permease [K02033]
  DK419_20980: ABC transporter permease [K02033]
  DK419_00700: ABC transporter permease [K02034]
  DK419_01990: peptide ABC transporter permease [K02034]
  DK419_03770: DNA-directed RNA polymerase subunit alpha [K02034]
  DK419_06135: ABC transporter permease [K02034]
  DK419_08190: ABC transporter permease [K02034]
  DK419_09700: diguanylate cyclase [K02034]
  DK419_10980: peptide ABC transporter permease [K02034]
  DK419_12480: peptide ABC transporter permease [K02034]
  DK419_15090: peptide ABC transporter permease [K02034]
  DK419_15660: peptide ABC transporter permease [K02034]
  DK419_16345: peptide ABC transporter permease [K02034]
  DK419_19515: peptide ABC transporter permease [K02034]
  DK419_20010: ABC transporter permease [K02034]
  DK419_20975: ABC transporter permease [K02034]
  dppD (DK419_00710): dipeptide ABC transporter ATP-binding protein DppD [K02031]
  DK419_01995: microcin ABC transporter ATP-binding protein [K02031]
  DK419_03765: hypothetical protein [K02031]
  DK419_06140: ABC transporter ATP-binding protein [K02031]
  DK419_08185: microcin ABC transporter ATP-binding protein [K02031]
  DK419_09695: peptide ABC transporter ATP-binding protein [K02031]
  DK419_10970: microcin ABC transporter ATP-binding protein [K02031]
  DK419_12475: glutathione ABC transporter ATP-binding protein GsiA [K02031]
  DK419_15095: ABC transporter ATP-binding protein [K02031]
  DK419_15675: ABC transporter ATP-binding protein [K02031]
  DK419_16325: ABC transporter ATP-binding protein [K02031]
  DK419_19510: peptide ABC transporter ATP-binding protein [K02031]
  DK419_20015: microcin ABC transporter ATP-binding protein [K02031]
  DK419_20970: methionine ABC transporter ATP-binding protein [K02031]
  DK419_00705: dipeptide/oligopeptide/nickel ABC transporter ATP-binding protein [K02032]
  DK419_09690: ABC transporter ATP-binding protein [K02032]
  DK419_20965: ABC transporter ATP-binding protein [K02032]
  DK419_05680: membrane protein insertase YidC [K03217]
  secD (DK419_17195): protein translocase subunit SecD [K12257]
  DK419_19120: preprotein translocase subunit SecE [K03073]
  DK419_04660: preprotein translocase subunit SecG [K03075]
  DK419_18950: preprotein translocase subunit SecY [K03076]
  yajC (DK419_17200): preprotein translocase subunit YajC [K03210]
  DK419_21540: preprotein translocase subunit SecA [K03070; EC 7.4.2.8]
  DK419_17715: signal recognition particle-docking protein FtsY [K03110]
  DK419_20290: protein-export chaperone SecB [K03071]
  DK419_23445: signal recognition particle protein [K03106; EC 3.6.5.4]
